Capsule polysaccharide biosynthesis in Granulicella tundricola MP5ACTX9

Class: Capsule biogenesis. Proteins placed by automatic annotation (unreviewed entries).

Member: protein-tyrosine-phosphatase (EC 3.1.3.48). Genes: AciX9_1329 (E8WVE3)
  O-phospho-L-tyrosyl-[protein] + H2O = L-tyrosyl-[protein] + phosphate [RHEA:10684]
